Pathway: Cationic antimicrobial peptide (CAMP) resistance - Novacetimonas hansenii
KEGG pathway kha01503
Organism: Novacetimonas hansenii (Prokaryotes > Bacteria > Alphaproteobacteria > Novacetimonas)
Derived from the reference map by orthology, which does not show that the pathway is active here.
Class: Human Diseases > Drug resistance: antimicrobial

[Interactions and regulation (reference wiring, genes placed by orthology)]
* IFJ82_05045 [acrA] group (IFJ82_05045 [acrA], IFJ82_08110 [acrA], IFJ82_08620 [acrA], IFJ82_09185 [acrA]) binds IFJ82_05040 [acrB] group (IFJ82_05040 [acrB], IFJ82_08105 [acrB], IFJ82_08615 [acrB], IFJ82_09180 [acrB]).
* The complex of IFJ82_05045 [acrA] group + IFJ82_05040 [acrB] group binds IFJ82_11760 [tolC].
* lpxA activates KDO2-lipid A.

[Genes]
* IFJ82_13395: N-acetylmuramoyl-L-alanine amidase [K01448; EC 3.5.1.28]
* IFJ82_00600: Do family serine endopeptidase [K04771; EC 3.4.21.107]
* IFJ82_04390: trypsin-like peptidase domain-containing protein [K04771; EC 3.4.21.107]
* IFJ82_15295: DegQ family serine endoprotease [K04771; EC 3.4.21.107]
* IFJ82_05045: efflux RND transporter periplasmic adaptor subunit [K03585]
* IFJ82_08110: efflux RND transporter periplasmic adaptor subunit [K03585]
* IFJ82_08620: efflux RND transporter periplasmic adaptor subunit [K03585]
* IFJ82_09185: efflux RND transporter periplasmic adaptor subunit [K03585]
* IFJ82_05040: efflux RND transporter permease subunit [K18138]
* IFJ82_08105: efflux RND transporter permease subunit [K18138]
* IFJ82_08615: efflux RND transporter permease subunit [K18138]
* IFJ82_09180: efflux RND transporter permease subunit [K18138]
* IFJ82_11760: TolC family outer membrane protein [K12340]
* lpxA (IFJ82_12515): acyl-ACP--UDP-N-acetylglucosamine O-acyltransferase [K00677; EC 2.3.1.129]
